One subsystem of EMBL GEMs Paenibacillus herberti R33, a genome-scale metabolic model of Paenibacillus herberti R33: 3 reactions and 2 genes.
The model file names no subsystems; reactions are grouped by the subsystem or pathway that their identifiers have in BiGG, VMH, KEGG or MetaCyc, so a group may be only a fragment of its pathway.

1. Dihydropyrimidinase (5,6-dihydrouracil), EC 3.5.2.2
   5,6-dihydrouracil + H2O -> H+ + N-Carbamoyl-beta-alanine  (cytosol)

2. B-ureidopropionase, EC 3.5.1.6
   2 H+ + H2O + N-Carbamoyl-beta-alanine -> Beta-Alanine + CO2 + Ammonium  (cytosol)
   Genes: WP_089523250.1

3. Dihydrouracil dehydrogenase (NADP), EC 1.3.1.2
   5,6-dihydrouracil + NADP+ <-> H+ + NADPH + Uracil  (cytosol)
   Genes: WP_089523252.1

Subsystem: Pyrimidine catabolism